D-glycero-D-manno-heptose 7-phosphate biosynthesis in Salinivirga cyanobacteriivorans

Class: Carbohydrate biosynthesis. Proteins placed by automatic annotation (unreviewed entries).

Sub-pathway: D-glycero-alpha-D-manno-heptose 7-phosphate and D-glycero-beta-D-manno-heptose 7-phosphate from sedoheptulose 7-phosphate
Step 1 of 1: D-sedoheptulose-7-phosphate isomerase (EC 5.3.1.28). Genes: gmhA (L21SP5_01610, A0A0S2HZ50)
  2 D-sedoheptulose 7-phosphate = D-glycero-alpha-D-manno-heptose 7-phosphate + D-glycero-beta-D-manno-heptose 7-phosphate [RHEA:27489]
